Pathway: Glutathione metabolism - Leishmania infantum
KEGG pathway lif00480
Organism: Leishmania infantum (Eukaryotes > Protists > Euglenozoa > Kinetoplasts)
The steps and any description are KEGG's general ones. This genome's genes are matched to them by orthology.
Class: Metabolism > Metabolism of other amino acids

[Glutathione biosynthesis, glutamate => glutathione (module M00118, partly present)]
(1) L-Glutamate => gamma-L-Glutamyl-L-cysteine. ATP + L-Glutamate + L-Cysteine <=> ADP + Orthophosphate + gamma-L-Glutamyl-L-cysteine (R00894, EC 6.3.2.2). Catalysed by glutamate---cysteine ligase catalytic subunit: GSH1 (LINJ_18_1660).
(2) gamma-L-Glutamyl-L-cysteine => Glutathione. ATP + gamma-L-Glutamyl-L-cysteine + Glycine <=> ADP + Orthophosphate + Glutathione (R00497, EC 6.3.2.3). Catalysed by glutathione synthase: LINJ_14_0970.

[Further reactions]
- 5-Oxoproline => L-Glutamate. ATP + 5-Oxoproline + 2 H2O <=> ADP + Orthophosphate + L-Glutamate (R00251, EC 3.5.2.9). Catalysed by 5-oxoprolinase (ATP-hydrolysing): LINJ_18_1050.
- Glutathione => Glutathione disulfide. Hydrogen peroxide + 2 Glutathione <=> Glutathione disulfide + 2 H2O (R00274, EC 1.11.1.9). Catalysed by glutathione peroxidase: LINJ_36_3160.
- Cys-Gly => Glycine + L-Cysteine. Cys-Gly + H2O <=> L-Cysteine + Glycine (R00899, EC 3.4.11.1). Catalysed by leucyl aminopeptidase: LAP (LINJ_23_1120).
- Spermidine + Glutathione => Glutathionylspermidine. ATP + Glutathione + Spermidine <=> ADP + Orthophosphate + Glutathionylspermidine (R01917, EC 6.3.1.8, 6.3.1.9). Catalysed by trypanothione synthetase/amidase: TRYS (LINJ_27_1770); glutathionylspermidine synthase: GSP (LINJ_25_2500).
- Glutathionylspermidine => Spermidine + Glutathione. Glutathionylspermidine + H2O <=> Glutathione + Spermidine (R01918, EC 3.5.1.-). Catalysed by trypanothione synthetase/amidase: TRYS.
- R-S-Cysteinylglycine => S-Substituted L-cysteine + Glycine. R-S-Cysteinylglycine + H2O <=> S-Substituted L-cysteine + Glycine (R04951, EC 3.4.11.1). Catalysed by leucyl aminopeptidase: LAP.
- Spermine + Glutathione => Glutathionylspermine. ATP + Glutathione + Spermine <=> ADP + Orthophosphate + Glutathionylspermine (R08352, EC 6.3.1.9). Catalysed by trypanothione synthetase/amidase: TRYS.
- Glutathionylspermine => Bis(glutathionyl)spermine. ATP + Glutathione + Glutathionylspermine <=> ADP + Orthophosphate + Bis(glutathionyl)spermine (R08353, EC 6.3.1.9). Catalysed by trypanothione synthetase/amidase: TRYS.
- Aminopropylcadaverine + Glutathione => Glutathionylaminopropylcadaverine. ATP + Glutathione + Aminopropylcadaverine <=> ADP + Orthophosphate + Glutathionylaminopropylcadaverine (R08354, EC 6.3.1.9). Catalysed by trypanothione synthetase/amidase: TRYS.
- Glutathionylaminopropylcadaverine => Homotrypanothione. ATP + Glutathione + Glutathionylaminopropylcadaverine <=> ADP + Orthophosphate + Homotrypanothione (R08355, EC 6.3.1.9). Catalysed by trypanothione synthetase/amidase: TRYS.
- Homotrypanothione => Glutathionylaminopropylcadaverine. Homotrypanothione + H2O <=> Glutathione + Glutathionylaminopropylcadaverine (R08351, EC 3.5.1.-). Catalysed by trypanothione synthetase/amidase: TRYS.
- Glutathione <=> Cys-Gly + 5-Oxoproline (R11861, EC 4.3.2.7). Catalysed by glutathione-specific gamma-glutamylcyclotransferase: LINJ_22_1020, LINJ_22_1010.
- Glutathionylspermidine => Trypanothione. ATP + Glutathionylspermidine + Glutathione <=> ADP + Orthophosphate + Trypanothione (R03822, EC 6.3.1.9). Catalysed by trypanothione synthetase/amidase: TRYS.
- Trypanothione => Glutathionylspermidine. Trypanothione + H2O <=> Glutathione + Glutathionylspermidine (R08350, EC 3.5.1.-). Catalysed by trypanothione synthetase/amidase: TRYS.
- NADPH + Trypanothione disulfide => NADP+ + Trypanothione. Trypanothione + NADP+ <=> Trypanothione disulfide + NADPH + H+ (R03821, EC 1.8.1.12). Catalysed by trypanothione-disulfide reductase: TRYR (LINJ_05_0350).
- Tryparedoxin => Tryparedoxin disulfide. Tryparedoxin + ROOH <=> Tryparedoxin disulfide + H2O + ROH (R08360, EC 1.11.1.-). Catalysed by cytosolic tryparedoxin peroxidase, trypanosomatid typical 2-Cys peroxiredoxin: TRYP (LINJ_15_1100), TRYP (LINJ_15_1140), TRYP (LINJ_15_1120); mitochondrial tryparedoxin peroxidase, trypanosomatid typical 2-Cys peroxiredoxin: LINJ_23_0050; glutathione peroxidase-type tryparedoxin peroxidase: LINJ_26_0770, LINJ_26_0780.
- Tryparedoxin => Tryparedoxin disulfide. 2'-Deoxyribonucleoside diphosphate + Tryparedoxin disulfide + H2O <=> Ribonucleoside diphosphate + Tryparedoxin (R08363, EC 1.17.4.1). Catalysed by ribonucleoside-diphosphate reductase subunit M1: LINJ_28_0980; ribonucleoside-diphosphate reductase subunit M2: LINJ_27_1970, LINJ_22_1110.
- Trypanothione => Trypanothione disulfide. Trypanothione + ROOH <=> Trypanothione disulfide + H2O + ROH (R08362, EC 1.11.1.-). Catalysed by cytosolic tryparedoxin peroxidase, trypanosomatid typical 2-Cys peroxiredoxin: TRYP; mitochondrial tryparedoxin peroxidase, trypanosomatid typical 2-Cys peroxiredoxin: LINJ_23_0050.
- Trypanothione => Trypanothione disulfide. 2'-Deoxyribonucleoside diphosphate + Trypanothione disulfide + H2O <=> Ribonucleoside diphosphate + Trypanothione (R08364, EC 1.17.4.1). Catalysed by ribonucleoside-diphosphate reductase subunit M1: LINJ_28_0980; ribonucleoside-diphosphate reductase subunit M2: LINJ_27_1970, LINJ_22_1110.
- NADP+ => NADPH. Isocitrate + NADP+ <=> 2-Oxoglutarate + CO2 + NADPH + H+ (R00267, EC 1.1.1.42). Catalysed by isocitrate dehydrogenase: LINJ_33_2680, LINJ_10_0310.
- NADP+ => NADPH. 6-Phospho-D-gluconate + NADP+ <=> D-Ribulose 5-phosphate + CO2 + NADPH + H+ (R01528, EC 1.1.1.44). Catalysed by 6-phosphogluconate dehydrogenase: LINJ_35_3390.
- NADP+ => NADPH. beta-D-Glucose 6-phosphate + NADP+ <=> D-Glucono-1,5-lactone 6-phosphate + NADPH + H+ (R02736, EC 1.1.1.363, 1.1.1.49). Catalysed by glucose-6-phosphate 1-dehydrogenase: G6PD (LINJ_34_0080).
- Ascorbate => Dehydroascorbate. Ascorbate + Hydrogen peroxide <=> Dehydroascorbate + 2 H2O (R00644, EC 1.11.1.11). Catalysed by L-ascorbate peroxidase: APX (LINJ_34_0070).
- L-Ornithine => Putrescine. L-Ornithine <=> Putrescine + CO2 (R00670, EC 4.1.1.17). Catalysed by ornithine decarboxylase: LINJ.12.0100.
- Putrescine => Spermidine. S-Adenosylmethioninamine + Putrescine <=> 5'-Methylthioadenosine + Spermidine (R01920, EC 2.5.1.16). Catalysed by spermidine synthase: LINJ_04_0570.
- Bis(glutathionyl)spermine disulfide => Bis(glutathionyl)spermine. Bis(glutathionyl)spermine + NADP+ <=> Bis(glutathionyl)spermine disulfide + NADPH + H+ (R08356, EC 1.8.1.12). Catalysed by trypanothione-disulfide reductase: TRYR.
- Homotrypanothione disulfide => Homotrypanothione. Homotrypanothione + NADP+ <=> Homotrypanothione disulfide + NADPH + H+ (R08357, EC 1.8.1.12). Catalysed by trypanothione-disulfide reductase: TRYR.
- Cadaverine => Aminopropylcadaverine. S-Adenosylmethioninamine + Cadaverine <=> 5'-Methylthioadenosine + Aminopropylcadaverine (R08359, EC 2.5.1.16). Catalysed by spermidine synthase: LINJ_04_0570.

[Compounds on the reference map, across all species]
NADPH; NADP+; Acetyl-CoA; L-Glutamate; Glycine; Glutathione; Ascorbate; L-Ornithine; L-Cysteine; Glutathione disulfide; Putrescine; L-Amino acid; Spermidine; gamma-L-Glutamyl-L-cysteine; Spermine; RX; Cys-Gly; Cadaverine; 5-Oxoproline; Trypanothione; R-S-Glutathione; Trypanothione disulfide; Bis-gamma-glutamylcystine; (5-L-Glutamyl)-L-amino acid; Dehydroascorbate; S-Substituted L-cysteine; S-Substituted N-acetyl-L-cysteine; R-S-Cysteinylglycine; Glutathionylspermidine; Glutathionylspermine; Bis(glutathionyl)spermine; Bis(glutathionyl)spermine disulfide; Aminopropylcadaverine; Glutathionylaminopropylcadaverine; Homotrypanothione; Homotrypanothione disulfide; Tryparedoxin; Tryparedoxin disulfide

[Related pathways]
- Arginine biosynthesis; Alanine, aspartate and glutamate metabolism; Cysteine and methionine metabolism; Cyanoamino acid metabolism
